Isopentenyl diphosphate biosynthesis via mevalonate pathway in Methanocella paludicola SANAE

Class: Isoprenoid biosynthesis. Proteins placed by automatic annotation (unreviewed entries).

Sub-pathway: isopentenyl diphosphate from (R)-mevalonate
Step 1 of 3: mevalonate kinase (EC 2.7.1.36). Genes: mvk (MCP_1639, D1YZ39)
  (R)-mevalonate + ATP = (R)-5-phosphomevalonate + ADP + H(+) [RHEA:17065]
